glycosylglyceride desaturation pathway

Organism: Solanum tuberosum
Source: PotatoCyc_SGN Gramene table (computationally predicted pathway/genome database)
The source copy stores no step order; order and directions below are inferred from shared metabolites.

Identifier: PWY-782
Synonyms: fatty acid desaturation; polyunsaturated glycolipid biosynthesis
Pathway class: Glycolipid Biosynthesis
Linked pathways: 1-18:2-2-18:2-monogalactosyldiacylglycerol -> glycosylglyceride biosynthesis; 1-16:0-2-18:2-digalactosyldiacylglycerol -> glycosylglyceride biosynthesis; 1-18:1-2-16:0-digalactosyldiacylglycerol -> glycosylglyceride biosynthesis; 1-18:2-2-18:2-digalactosyldiacylglycerol -> glycosylglyceride biosynthesis; 1-18:1-2-16:0-monogalactosyldiacylglycerol -> glycosylglyceride biosynthesis
Evidence in the reference record: computational

Summary (from the reference record of this pathway):
Fatty acids constitute a major component of plant membranes in the form of glycerolipids, mainly phosphoglycerolipids and glycosylglycerolipids. The majority of them have C16 or C18 carbon chains and are attached to the sn-1 and sn-2 positions of the glycerol backbone. In Arabidopsis, the major fatty acids are C16:0, C16:1, C16:2, C16:3, C18:1, C18:2, and C18:3. Unsaturated fatty acids are significant to membrane functions such as photosynthesis and cold tolerance. C16:3 and C18:3 together make up more than 90% of the fatty acid content of monogalactosyldiacylglycerol (MGDG), a major glycosylglycerolipid of leaf chloroplast membranes. C18:1 is desaturated from C18:0 in the form of stearoyl-ACP (oleate biosynthesis I (plants)) and is subsequently incorporated into glycerolipids. The rest of the unsaturated fatty acids, C16:1, C16:2, C16:3, C18:2 and C18:3, on the other hand, are desaturated from C16:0 or C18:1 after C16:0 and C18:1 are incorporated into glycerolipids. These latter desaturation processes are catalyzed by membrane-bound fatty acid desaturases, and occur in chloroplasts and ER. Fatty acid desaturation is best studied in Arabidopsis using desaturase mutants. The depicted glycosylglyceride desaturation pathway illustrates the biosynthesis of 18:3-16:3-MGDG and 18:3-18:3-DGDG, the two most abundant glycosylglycerolipid found in chloroplast membranes. It is noteworthy that desaturation occurs on both sn-1 and sn-2 acyl chains, and that the order of the desaturation steps on one chain versus the other is not known. Here, all the possible steps are presented.

Reactions in order:
1. reaction without a stored equation (EC 1.14.99.-; RXN-1730)
   enzyme: omega-3 fatty acid desaturase, encoded by SGNU269726, SGNU288684, SGNU273186
2. 1-18:1-2-16:0-monogalactosyldiacylglycerol + dioxygen + 2 reduced ferredoxin [iron-sulfur] cluster + 2 H+ => 1-18:1-2-16:1-monogalactosyldiacylglycerol + 2 H2O + 2 oxidized ferredoxin [iron-sulfur] cluster (EC 1.14.19.42; RXN-1728)
   enzyme: palmitate desaturase, encoded by SGNU268348
3. reaction without a stored equation (EC 1.14.99.-; RXN-1729)
   enzyme: omega-6 fatty acid desaturase, encoded by SGNU268529

Genes (5): SGNU269726, SGNU288684, SGNU273186, SGNU268348, SGNU268529
